Organism: Stackebrandtia endophytica. Proteins placed by automatic annotation (unreviewed entries).

Sub-pathway: L-seryl-tRNA(Sec) from L-serine and tRNA(Sec)
Step 1 of 1: serine--tRNA ligase (EC 6.1.1.11). Genes: serS (FB566_2831, A0A543AXH3)
  tRNA(Ser) + L-serine + ATP = L-seryl-tRNA(Ser) + AMP + diphosphate + H(+) [RHEA:12292]
  tRNA(Sec) + L-serine + ATP = L-seryl-tRNA(Sec) + AMP + diphosphate + H(+) [RHEA:42580]

Sub-pathway: selenocysteinyl-tRNA(Sec) from L-seryl-tRNA(Sec) (bacterial route)
Step 1 of 1: L-seryl-tRNA(Sec) selenium transferase (EC 2.9.1.1). Genes: selA (FB566_4066, A0A543B0X6)
  L-seryl-tRNA(Sec) + selenophosphate + H(+) = L-selenocysteinyl-tRNA(Sec) + phosphate [RHEA:22728]

Pathway: selenocysteinyl-tRNA(Sec) biosynthesis (aminoacyl-trna biosynthesis) in Stackebrandtia endophytica.
